Pathway: Porphyrin metabolism - Alistipes onderdonkii subsp. vulgaris
KEGG pathway aok00860
Organism: Alistipes onderdonkii subsp. vulgaris (Prokaryotes > Bacteria > Bacteroidota > Alistipes)
Projected from a reference pathway through KEGG orthologs, so not all of it need apply to this organism.
Class: Metabolism > Metabolism of cofactors and vitamins

Porphyrins are a group of chemical compounds with the backbone ring structure consisting of four linked pyrrole units. Metal complexes of porphyrins, as well as those of corrinoids with the one-carbon shorter ring structure, play important biological roles. They include iron-containing heme, magnesium-containing chlorophyll, nickel-containing coenzyme F430 and cobalt-containing cobamide (such as vitamin B12 coenzyme) as shown in this map.

Reactions
- L-Glutamate => L-Glutamyl-tRNA(Glu). tRNA(Glu) + L-Glutamate + ATP <=> L-Glutamyl-tRNA(Glu) + Diphosphate + AMP (R05578, EC 6.1.1.17). Catalysed by glutamyl-tRNA synthetase: gltX (A3BBH6_01470).
- Hydroxymethylbilane => Uroporphyrinogen III. Hydroxymethylbilane <=> Uroporphyrinogen III + H2O (R03165, EC 4.2.1.75). Catalysed by uroporphyrinogen-III synthase: A3BBH6_14310.
- Cob(II)yrinate a,c diamide => Adenosyl cobyrinate a,c diamide. 2 ATP + 2 Cob(II)yrinate a,c diamide + [Reduced NADPH---hemoprotein reductase] <=> 2 Triphosphate + 2 Adenosyl cobyrinate a,c diamide + [Oxidized NADPH---hemoprotein reductase] (R12184, EC 2.5.1.17). Catalysed by cob(I)alamin adenosyltransferase: A3BBH6_00530.
- Cob(I)yrinate a,c diamide => Adenosyl cobyrinate a,c diamide. Cob(I)yrinate a,c diamide + ATP <=> Adenosyl cobyrinate a,c diamide + Triphosphate (R05220, EC 2.5.1.17). Catalysed by cob(I)alamin adenosyltransferase: A3BBH6_00530.
- Fe2+ => Fe3+. Oxygen + 4 Fe2+ + 4 H+ <=> 4 Fe3+ + 2 H2O (R00078, EC 1.16.3.1). Catalysed by bacterioferritin: A3BBH6_00750.
- Cob(I)alamin => Cobamide coenzyme. ATP + Cob(I)alamin <=> Triphosphate + Cobamide coenzyme (R01492, EC 2.5.1.17). Catalysed by cob(I)alamin adenosyltransferase: A3BBH6_00530.
- Cobinamide => Adenosyl cobinamide. ATP + Cobinamide <=> Triphosphate + Adenosyl cobinamide (R07268, EC 2.5.1.17). Catalysed by cob(I)alamin adenosyltransferase: A3BBH6_00530.
